One subsystem of 38626 (GEMsforTrophicLevels), a genome-scale metabolic model of Phascolarctos cinereus: 30 reactions and 13 genes.

1. HMR_7225, EC 3.2.1.166
   H2O + heparan sulfate proteoglycan → [protein]-L-serine + heparan sulfate, free chain  (lysosome)
   Genes: ENSPCIG00000014880 or ENSPCIG00000028264

2. HMR_7226, EC 3.1.6.14
   H2O + heparan sulfate, free chain → H+ + heparan sulfate, degradation product 1 + sulfate  (lysosome)
   Genes: GNS

3. HMR_7227, EC 3.10.1.1
   H2O + heparan sulfate, degradation product 1 → H+ + heparan sulfate, degradation product 2 + sulfate  (lysosome)
   Genes: SGSH

4. HMR_7228, EC 2.3.1.78
   acetyl-CoA [cytosol] + heparan sulfate, degradation product 2 [lysosome] → CoA [cytosol] + H+ [lysosome] + heparan sulfate, degradation product 3 [lysosome]
   Genes: HGSNAT

5. HMR_7229, EC 3.2.1.50
   H2O + heparan sulfate, degradation product 3 → heparan sulfate, degradation product 4 + N-acetylglucosamine  (lysosome)
   Genes: LOC110198459

6. HMR_7230, EC 3.2.1.76
   H2O + heparan sulfate, degradation product 4 → heparan sulfate, degradation product 5 + L-iduronic acid  (lysosome)
   Genes: IDUA

7. HMR_7231, EC 3.1.6.14
   H2O + heparan sulfate, degradation product 5 → H+ + heparan sulfate, degradation product 6 + sulfate  (lysosome)
   Genes: GNS

8. HMR_7232, EC 3.10.1.1
   H2O + heparan sulfate, degradation product 6 → H+ + heparan sulfate, degradation product 7 + sulfate  (lysosome)
   Genes: SGSH

9. HMR_7233, EC 2.3.1.78
   acetyl-CoA [cytosol] + heparan sulfate, degradation product 7 [lysosome] → CoA [cytosol] + H+ [lysosome] + heparan sulfate, degradation product 8 [lysosome]
   Genes: HGSNAT

10. HMR_7234, EC 3.2.1.50
   H2O + heparan sulfate, degradation product 8 → heparan sulfate, degradation product 9 + N-acetylglucosamine  (lysosome)
   Genes: LOC110198459

11. HMR_7235, EC 3.2.1.31
   H2O + heparan sulfate, degradation product 9 → glucuronate + heparan sulfate, degradation product 10  (lysosome)
   Genes: GUSB or KL

12. HMR_7236
   H2O + heparan sulfate, degradation product 10 → H+ + heparan sulfate, degradation product 11 + sulfate  (lysosome)

13. HMR_7237, EC 3.1.6.14
   H2O + heparan sulfate, degradation product 11 → H+ + heparan sulfate, degradation product 12 + sulfate  (lysosome)
   Genes: GNS

14. HMR_7238, EC 3.10.1.1
   H2O + heparan sulfate, degradation product 12 → H+ + heparan sulfate, degradation product 13 + sulfate  (lysosome)
   Genes: SGSH

15. HMR_7239, EC 2.3.1.78
   acetyl-CoA [cytosol] + heparan sulfate, degradation product 13 [lysosome] → CoA [cytosol] + H+ [lysosome] + heparan sulfate, degradation product 14 [lysosome]
   Genes: HGSNAT

16. HMR_7240, EC 3.2.1.50
   H2O + heparan sulfate, degradation product 14 → heparan sulfate, degradation product 15 + N-acetylglucosamine  (lysosome)
   Genes: LOC110198459

17. HMR_7241, EC 3.1.6.13
   H2O + heparan sulfate, degradation product 15 → H+ + heparan sulfate, degradation product 16 + sulfate  (lysosome)
   Genes: IDS

18. HMR_7242, EC 3.2.1.76
   H2O + heparan sulfate, degradation product 16 → heparan sulfate, degradation product 17 + L-iduronic acid  (lysosome)
   Genes: IDUA

19. HMR_7243
   H2O + heparan sulfate, degradation product 17 → H+ + heparan sulfate, degradation product 18 + sulfate  (lysosome)

20. HMR_7244, EC 3.10.1.1
   H2O + heparan sulfate, degradation product 18 → H+ + heparan sulfate, degradation product 19 + sulfate  (lysosome)
   Genes: SGSH

21. HMR_7245, EC 2.3.1.78
   acetyl-CoA [cytosol] + heparan sulfate, degradation product 19 [lysosome] → CoA [cytosol] + H+ [lysosome] + heparan sulfate, degradation product 20 [lysosome]
   Genes: HGSNAT

22. HMR_7246, EC 3.2.1.50
   H2O + heparan sulfate, degradation product 20 → heparan sulfate, degradation product 21 + N-acetylglucosamine  (lysosome)
   Genes: LOC110198459

23. HMR_7247, EC 3.1.6.13
   H2O + heparan sulfate, degradation product 21 → H+ + heparan sulfate, degradation product 22 + sulfate  (lysosome)
   Genes: IDS

24. HMR_7248, EC 3.2.1.76
   H2O + heparan sulfate, degradation product 22 → heparan sulfate, degradation product 23 + L-iduronic acid  (lysosome)
   Genes: IDUA

25. HMR_7249
   H2O + heparan sulfate, degradation product 23 → H+ + heparan sulfate, degradation product 24 + sulfate  (lysosome)

26. HMR_7250, EC 3.2.1.50
   H2O + heparan sulfate, degradation product 24 → heparan sulfate, degradation product 25 + N-acetylglucosamine  (lysosome)
   Genes: LOC110198459

27. HMR_7251
   3 H2O + heparan sulfate, degradation product 25 → D-xylose + 2 galactose + glucuronate  (lysosome)

28. HMR_7571, EC 3.2.1.31
   H2O + hyaluronate → glucuronate + hyaluronan degradation product 1  (lysosome)
   Genes: GUSB or KL

29. HMR_7572, EC 3.2.1.52
   H2O + hyaluronan degradation product 1 → hyaluronan biosynthesis, precursor 1 + N-acetylglucosamine  (lysosome)
   Genes: HEXB or HEXA or HEXD

30. HMR_7573
   2 H2O + hyaluronan biosynthesis, precursor 1 → glucuronate + N-acetylglucosamine  (lysosome)
   Genes: GUSB

Genes: ENSPCIG00000014880, ENSPCIG00000028264, GNS, SGSH, HGSNAT, LOC110198459, IDUA, GUSB, KL, IDS, HEXB, HEXA, HEXD

Subsystem: Heparan sulfate degradation